Path2Models BMID000000140345: Biosynthesis of vancomycin group antibiotics
Organism: Meleagris gallopavo
1 reaction and 1 gene.
The model assigns no subsystems; reactions are grouped by the KEGG pathway of their KEGG reaction, so a group may be only a fragment of its pathway. Arrows are two-way because the pipeline did not curate directions.

1. dTDPglucose 4,6-hydro-lyase, EC 4.2.1.46
   H2O + dTDP-4-dehydro-6-deoxy-alpha-D-glucose ⇌ dTDP-alpha-D-glucose  (intracellular)
   Genes: TGDS